Ubiquinone and other terpenoid-quinone biosynthesis - Trypanosoma brucei brucei
KEGG pathway tbr00130
Organism: Trypanosoma brucei brucei (Eukaryotes > Protists > Euglenozoa > Kinetoplasts)
Derived from the reference map by orthology, which does not show that the pathway is active here.
Class: Metabolism > Metabolism of cofactors and vitamins

Reactions
2-Methoxy-6-all-trans-polyprenyl-1,4-benzoquinol => 5-Methoxy-2-methyl-3-(all-trans-polyprenyl)benzene-1,4-diol. S-Adenosyl-L-methionine + 2-Methoxy-6-all-trans-polyprenyl-1,4-benzoquinol <=> S-Adenosyl-L-homocysteine + 5-Methoxy-2-methyl-3-(all-trans-polyprenyl)benzene-1,4-diol (R09737, EC 2.1.1.201). Catalysed by 2-methoxy-6-polyprenyl-1,4-benzoquinol methylase: Tb11.01.2280.
5-Methoxy-2-methyl-3-(all-trans-polyprenyl)benzene-1,4-diol => 3-Demethylubiquinol. 5-Methoxy-2-methyl-3-(all-trans-polyprenyl)benzene-1,4-diol + Reduced acceptor + Oxygen <=> 3-Demethylubiquinol + Acceptor + H2O (R12067, EC 1.14.99.60). Catalysed by 3-demethoxyubiquinol 3-hydroxylase: Tb927.3.4890.
Vitamin K1 epoxide => Phylloquinone. Phylloquinone + Oxidized dithiothreitol + H2O <=> Vitamin K1 epoxide + Dithiothreitol (R03511, EC 1.17.4.4). Catalysed by vitamin-K-epoxide reductase (warfarin-sensitive): Tb927.2.4840.
Links 2-Polyprenyl-3-methyl-6-methoxy-1,4-benzoquinone and 2-Polyprenyl-3-methyl-5-hydroxy-6-methoxy-1,4-benzoquinone. 2-Polyprenyl-3-methyl-6-methoxy-1,4-benzoquinone + Reduced acceptor + Oxygen <=> 2-Polyprenyl-3-methyl-5-hydroxy-6-methoxy-1,4-benzoquinone + Acceptor + H2O (R08775, EC 1.14.13.-). Catalysed by 3-demethoxyubiquinol 3-hydroxylase: Tb927.3.4890.
2,3-Epoxymenaquinone => Menaquinone. 2,3-Epoxymenaquinone + Dithiothreitol <=> Menaquinone + Oxidized dithiothreitol + H2O (R09992, EC 1.17.4.4). Catalysed by vitamin-K-epoxide reductase (warfarin-sensitive): Tb927.2.4840.
2-Polyprenyl-6-methoxy-1,4-benzoquinone + S-Adenosyl-L-methionine <=> 2-Polyprenyl-3-methyl-6-methoxy-1,4-benzoquinone + S-Adenosyl-L-homocysteine (R08774). Catalysed by 2-methoxy-6-polyprenyl-1,4-benzoquinol methylase: Tb11.01.2280.
